Organism: Maribrevibacterium harenarium. Proteins placed by automatic annotation (unreviewed entries).

Sub-pathway: IMP from 5-formamido-1-(5-phospho-D-ribosyl)imidazole-4-carboxamide
Step 1 of 1: IMP cyclohydrolase (EC 3.5.4.10); phosphoribosylaminoimidazolecarboxamide formyltransferase (EC 2.1.2.3). Genes: purH (FJM67_04570, A0A501X230)
  IMP + H2O = 5-formamido-1-(5-phospho-D-ribosyl)imidazole-4-carboxamide [RHEA:18445]
  (6R)-10-formyltetrahydrofolate + 5-amino-1-(5-phospho-beta-D-ribosyl)imidazole-4-carboxamide = 5-formamido-1-(5-phospho-D-ribosyl)imidazole-4-carboxamide + (6S)-5,6,7,8-tetrahydrofolate [RHEA:22192]

Sub-pathway: N(1)-(5-phospho-D-ribosyl)glycinamide from 5-phospho-alpha-D-ribose 1-diphosphate
Step 1 of 2: amidophosphoribosyltransferase (EC 2.4.2.14). Genes: purF (FJM67_00575, A0A501X562)
  5-phospho-beta-D-ribosylamine + L-glutamate + diphosphate = 5-phospho-alpha-D-ribose 1-diphosphate + L-glutamine + H2O [RHEA:14905]
Step 2 of 2: phosphoribosylamine--glycine ligase (EC 6.3.4.13). Genes: purD (FJM67_04565, A0A501X234)
  5-phospho-beta-D-ribosylamine + glycine + ATP = N(1)-(5-phospho-beta-D-ribosyl)glycinamide + ADP + phosphate + H(+) [RHEA:17453]

Sub-pathway: N(2)-formyl-N(1)-(5-phospho-D-ribosyl)glycinamide from N(1)-(5-phospho-D-ribosyl)glycinamide (10-formyl THF route)
Step 1 of 1: phosphoribosylglycinamide formyltransferase 1 (EC 2.1.2.2). Genes: purN (FJM67_12780, A0A501WHQ9)
  N(1)-(5-phospho-beta-D-ribosyl)glycinamide + (6R)-10-formyltetrahydrofolate = N(2)-formyl-N(1)-(5-phospho-beta-D-ribosyl)glycinamide + (6S)-5,6,7,8-tetrahydrofolate + H(+) [RHEA:15053]

Sub-pathway: 5-amino-1-(5-phospho-D-ribosyl)imidazole from N(2)-formyl-N(1)-(5-phospho-D-ribosyl)glycinamide
Step 1 of 2: phosphoribosylformylglycinamidine synthase (EC 6.3.5.3). Genes: purL (FJM67_11685, A0A501WJW4)
  N(2)-formyl-N(1)-(5-phospho-beta-D-ribosyl)glycinamide + L-glutamine + ATP + H2O = 2-formamido-N(1)-(5-O-phospho-beta-D-ribosyl)acetamidine + L-glutamate + ADP + phosphate + H(+) [RHEA:17129]
Step 2 of 2: phosphoribosylformylglycinamidine cyclo-ligase (EC 6.3.3.1). Genes: purM (FJM67_12775, A0A501WNN8)
  2-formamido-N(1)-(5-O-phospho-beta-D-ribosyl)acetamidine + ATP = 5-amino-1-(5-phospho-beta-D-ribosyl)imidazole + ADP + phosphate + H(+) [RHEA:23032]

Sub-pathway: 5-amino-1-(5-phospho-D-ribosyl)imidazole-4-carboxylate from 5-amino-1-(5-phospho-D-ribosyl)imidazole (N5-CAIR route)
Step 1 of 2: 5-(carboxyamino)imidazole ribonucleotide synthase (EC 6.3.4.18). Genes: purK (FJM67_09000, A0A501WUM5)
  5-amino-1-(5-phospho-beta-D-ribosyl)imidazole + hydrogencarbonate + ATP = 5-carboxyamino-1-(5-phospho-D-ribosyl)imidazole + ADP + phosphate + 2 H(+) [RHEA:19317]
Step 2 of 2: 5-(carboxyamino)imidazole ribonucleotide mutase (EC 5.4.99.18). Genes: purE (FJM67_08995, A0A501WQ02)
  5-carboxyamino-1-(5-phospho-D-ribosyl)imidazole + H(+) = 5-amino-1-(5-phospho-D-ribosyl)imidazole-4-carboxylate [RHEA:13193]

Sub-pathway: 5-amino-1-(5-phospho-D-ribosyl)imidazole-4-carboxamide from 5-amino-1-(5-phospho-D-ribosyl)imidazole-4-carboxylate
Step 1 of 2: phosphoribosylaminoimidazolesuccinocarboxamide synthase (EC 6.3.2.6). Genes: purC (FJM67_00095, A0A501X4P6)
  5-amino-1-(5-phospho-D-ribosyl)imidazole-4-carboxylate + L-aspartate + ATP = (2S)-2-[5-amino-1-(5-phospho-beta-D-ribosyl)imidazole-4-carboxamido]succinate + ADP + phosphate + 2 H(+) [RHEA:22628]
Step 2 of 2: adenylosuccinate lyase (EC 4.3.2.2). Genes: purB (FJM67_12160, A0A501WHG2)
  N(6)-(1,2-dicarboxyethyl)-AMP = fumarate + AMP [RHEA:16853]
  (2S)-2-[5-amino-1-(5-phospho-beta-D-ribosyl)imidazole-4-carboxamido]succinate = 5-amino-1-(5-phospho-beta-D-ribosyl)imidazole-4-carboxamide + fumarate [RHEA:23920]

Sub-pathway: formate from 10-formyl-5,6,7,8-tetrahydrofolate
Step 1 of 1: formyltetrahydrofolate deformylase (EC 3.5.1.10). Genes: purU (FJM67_10330, A0A501WML0), purU (FJM67_09760, A0A501WVA9)
  (6R)-10-formyltetrahydrofolate + H2O = (6S)-5,6,7,8-tetrahydrofolate + formate + H(+) [RHEA:19833]

Pathway: IMP biosynthesis via de novo pathway (purine metabolism) in Maribrevibacterium harenarium.
